L-ascorbate biosynthesis via UDP-alpha-D-glucuronate pathway in Notechis scutatus

Class: Cofactor biosynthesis. Proteins placed by automatic annotation (unreviewed entries).

Sub-pathway: L-ascorbate from UDP-alpha-D-glucuronate
Step 4 of 4: L-gulonolactone oxidase (EC 1.1.3.8). Genes: LOC113414517 (A0A6J1UH88)
  L-gulono-1,4-lactone + O2 = L-ascorbate + H2O2 + H(+) [RHEA:32363]
